Organism: Rattus norvegicus (translated from human by orthology)

Regulation collected from pathway and interaction resources:
Nedd4 inhibits [this gene product] [SIGNOR; PMID 28585553]
Spsb2 (SPRY domain-containing SOCS box protein 2) inhibits [this gene product] [SIGNOR; PMID 20603330]
Binding partners, no direction known: Cnot1 [ELM, HINT, LMPID; PMID 24736845, 33961781]

Target: A6J8I6
Identifier: A6J8I6